Organism: Arabidopsis thaliana
Source: MapMan bin assignment (Mercator4 X4, Ensembl Plants 39)

Genes assigned to this bin (1):
- PBS3 (Auxin-responsive GH3 family protein)

MapMan bin: Phytohormones > salicylic acid > conjugation and degradation > 4-substituted benzoates-glutamate ligase
Identifier: 11.8.3.2
Parent bin: Phytohormones > salicylic acid > conjugation and degradation
